# Bacterial chemotaxis - Ferroglobus placidus
KEGG pathway fpl02030
Organism: Ferroglobus placidus (Prokaryotes > Archaea > Methanobacteriota > Ferroglobus)
Projected from a reference pathway through KEGG orthologs, so not all of it need apply to this organism.
Class: Cellular Processes > Cell motility

Chemotaxis is the process by which cells sense chemical gradients in their environment and then move towards more favorable conditions. In chemotaxis, events at the receptors control autophosphorylation of the CheA histidine kinase, and the phosphohistidine is the substrate for the response regulator CheY, which catalyzes the transfer of the phosphoryl group to a conserved aspartate. The resulting CheY-P can interact with the switch mechanism in the motor. This interaction causes a change in behavior, such as in direction or speed of rotation of flagella.

Interactions and regulation (reference wiring, genes placed by orthology):
* Ferp_1075 [cheA] activates Ferp_0251 [cheY]/Ferp_1077 [cheY]/Ferp_1725 [cheY] and Ferp_1076 [cheB] by phosphorylation.
* Ferp_1076 [cheB] activates and inhibits Ferp_1080 [mcp]/Ferp_1990 [mcp] by demethylation.
* Ferp_1080 [mcp]/Ferp_1990 [mcp] activates the complex of Ferp_1079 [cheW] + Ferp_1075 [cheA].
* Ferp_0251 [cheY]/Ferp_1077 [cheY]/Ferp_1725 [cheY] dissociates from Ferp_1074 [cheC].
* Ferp_1074 [cheC] binds Ferp_1073 [cheD].
* Ferp_1073 [cheD] activates Ferp_1080 [mcp]/Ferp_1990 [mcp].
* Ferp_1072 [cheR] activates and inhibits Ferp_1080 [mcp]/Ferp_1990 [mcp] by methylation.

Genes:
* Ferp_1080: methyl-accepting chemotaxis sensory transducer [K03406]
* Ferp_1990: methyl-accepting chemotaxis sensory transducer with Pas/Pac sensor [K03406]
* Ferp_1075: CheA signal transduction histidine kinase [K03407; EC 2.7.13.3]
* Ferp_1079: CheW protein [K03408]
* Ferp_0251: response regulator receiver protein [K03413]
* Ferp_1077: response regulator receiver protein [K03413]
* Ferp_1725: response regulator receiver protein [K03413]
* Ferp_1074: CheC, inhibitor of MCP methylation [K03410]
* Ferp_1076: response regulator receiver modulated CheB methylesterase [K03412; EC 3.1.1.61, 3.5.1.44]
* Ferp_1073: CheD [K03411; EC 3.5.1.44]
* Ferp_1072: MCP methyltransferase, CheR-type [K00575; EC 2.1.1.80]
